Glycine and Serine Metabolism in Novosphingobium lindaniclasticum LE124
Subsystem of EMBL GEMs Novosphingobium lindaniclasticum LE124, a genome-scale metabolic model of Novosphingobium lindaniclasticum LE124. It holds 9 reactions and 10 genes.
The model file names no subsystems; reactions are grouped by the subsystem or pathway that their identifiers have in BiGG, VMH, KEGG or MetaCyc, so a group may be only a fragment of its pathway.

reaction | equation | compartment | EC | gene rule | PMID
D-serine dehydrogenase | NADP+ + D-Serine ⇌ 2-Aminomalonate semialdehyde + H+ + NADPH | cytosol | - | WP_021232716.1 | -
L-serine dehydrogenase | NADP+ + L-Serine ⇌ 2-Aminomalonate semialdehyde + H+ + NADPH | cytosol | 1.1.1.276 | WP_020820517.1 or WP_021232716.1 | -
Phosphoglycerate dehydrogenase | 3-Phospho-D-glycerate + NAD+ → 3-Phosphohydroxypyruvate + H+ + NADH | cytosol | 1.1.1.95 | WP_021232846.1 or WP_081674218.1 | -
Phosphoserine transaminase | 3-Phosphohydroxypyruvate + L-Glutamate → 2-Oxoglutarate + O-Phospho-L-serine | cytosol | 2.6.1.52 | WP_021232847.1 | -
Phosphoserine phosphatase (L-serine) | H2O + O-Phospho-L-serine → Phosphate + L-Serine | cytosol | 3.1.3.3 | WP_031343037.1 | -
Glycine hydroxymethyltransferase, reversible | L-Serine + 5,6,7,8-Tetrahydrofolate ⇌ Glycine + H2O + 5,10-Methylenetetrahydrofolate | cytosol | 2.1.2.1 | WP_021235705.1 | -
Glycine C-acetyltransferase | Acetyl-CoA + Glycine ⇌ L-2-Amino-3-oxobutanoate + CoA | cytosol | 2.3.1.37 | WP_021232368.1 | -
L-serine deaminase | L-Serine → Ammonium + Pyruvate | cytosol | 4.3.1.19 | WP_021233908.1 or WP_021234002.1 | -
D-serine deaminase | D-Serine → Ammonium + Pyruvate | cytosol | 4.3.1.18 | WP_021234002.1 | -

Genes: WP_021232716.1, WP_021235705.1, WP_021232368.1, WP_020820517.1, WP_021232846.1, WP_081674218.1, WP_021232847.1, WP_031343037.1, WP_021234002.1, WP_021233908.1